Citrate cycle (TCA cycle) - Akkermansia biwaensis
KEGG pathway abiw00020
Organism: Akkermansia biwaensis (Prokaryotes > Bacteria > Verrucomicrobiota > Akkermansia)
Derived from the reference map by orthology, which does not show that the pathway is active here.
Class: Metabolism > Carbohydrate metabolism

Citrate cycle (TCA cycle, Krebs cycle) (module M00009, complete in this genome)
1) Acetyl-CoA + Oxaloacetate <=> Citrate. Citrate + CoA <=> Acetyl-CoA + H2O + Oxaloacetate (R00351, EC 2.3.3.5). Catalysed by 2-methylcitrate synthase: citZ (Abiwalacus_01720).
2) Citrate <=> Isocitrate. Citrate <=> cis-Aconitate + H2O (R01325, EC 4.2.1.3). Catalysed by aconitate hydratase A / 2-methylisocitrate dehydratase: citB (Abiwalacus_08830). Then: Isocitrate <=> cis-Aconitate + H2O (R01900, EC 4.2.1.3). Catalysed by aconitate hydratase A / 2-methylisocitrate dehydratase: citB. Alternatively: Citrate <=> Isocitrate (R01324, EC 4.2.1.3). Catalysed by aconitate hydratase A / 2-methylisocitrate dehydratase: citB.
3) Isocitrate => 2-Oxoglutarate. Isocitrate + NADP+ <=> Oxalosuccinate + NADPH + H+ (R01899, EC 1.1.1.42). Catalysed by isocitrate dehydrogenase: Abiwalacus_22280. Then: Oxalosuccinate <=> 2-Oxoglutarate + CO2 (R00268, EC 1.1.1.42). Catalysed by isocitrate dehydrogenase: Abiwalacus_22280. Alternatively: Isocitrate + NADP+ <=> 2-Oxoglutarate + CO2 + NADPH + H+ (R00267, EC 1.1.1.42). Catalysed by isocitrate dehydrogenase: Abiwalacus_22280.
4) 2-Oxoglutarate + Enzyme N6-(lipoyl)lysine => [Dihydrolipoyllysine-residue succinyltransferase] S-succinyldihydrolipoyllysine. 2-Oxoglutarate + Thiamin diphosphate <=> 3-Carboxy-1-hydroxypropyl-ThPP + CO2 (R00621, EC 1.2.4.2). Catalysed by 2-oxoglutarate dehydrogenase E1 component: sucA (Abiwalacus_20600). Then: 3-Carboxy-1-hydroxypropyl-ThPP + Enzyme N6-(lipoyl)lysine <=> [Dihydrolipoyllysine-residue succinyltransferase] S-succinyldihydrolipoyllysine + Thiamin diphosphate (R03316, EC 1.2.4.2). Catalysed by 2-oxoglutarate dehydrogenase E1 component: sucA. Alternatively: 2-Oxoglutarate + Enzyme N6-(lipoyl)lysine <=> [Dihydrolipoyllysine-residue succinyltransferase] S-succinyldihydrolipoyllysine + CO2 (R01700, EC 1.2.4.2). Catalysed by 2-oxoglutarate dehydrogenase E1 component: sucA.
5) [Dihydrolipoyllysine-residue succinyltransferase] S-succinyldihydrolipoyllysine <=> Succinyl-CoA + Enzyme N6-(dihydrolipoyl)lysine. Succinyl-CoA + Enzyme N6-(dihydrolipoyl)lysine <=> CoA + [Dihydrolipoyllysine-residue succinyltransferase] S-succinyldihydrolipoyllysine (R02570, EC 2.3.1.61). Catalysed by 2-oxoglutarate dehydrogenase E2 component (dihydrolipoamide succinyltransferase): sucB (Abiwalacus_20590).
6) Enzyme N6-(dihydrolipoyl)lysine <=> Enzyme N6-(lipoyl)lysine. Enzyme N6-(dihydrolipoyl)lysine + NAD+ <=> Enzyme N6-(lipoyl)lysine + NADH + H+ (R07618, EC 1.8.1.4). Catalysed by dihydrolipoyl dehydrogenase: lpdA2 (Abiwalacus_00450).
7) Succinyl-CoA <=> Succinate. ATP + Succinate + CoA <=> ADP + Orthophosphate + Succinyl-CoA (R00405, EC 6.2.1.5). Catalysed by succinyl-CoA synthetase alpha subunit: sucD (Abiwalacus_21030); succinyl-CoA synthetase beta subunit: sucC (Abiwalacus_21040).
8) Succinate <=> Fumarate. Quinone + Succinate <=> Hydroquinone + Fumarate (R02164, EC 1.3.5.1). Catalysed by succinate dehydrogenase flavoprotein subunit: sdhA (Abiwalacus_11480); succinate dehydrogenase iron-sulfur subunit: Abiwalacus_11470; succinate dehydrogenase cytochrome b subunit: frdC (Abiwalacus_11490).
9) Fumarate <=> (S)-Malate. (S)-Malate <=> Fumarate + H2O (R01082, EC 4.2.1.2). Catalysed by fumarate hydratase, class I: Abiwalacus_21270.
10) (S)-Malate <=> Oxaloacetate. (S)-Malate + NAD+ <=> Oxaloacetate + NADH + H+ (R00342, EC 1.1.1.37). Catalysed by malate dehydrogenase: mdh (Abiwalacus_03430).

Further reactions
Pyruvate <=> Acetyl-CoA. 2 Reduced ferredoxin + Acetyl-CoA + CO2 + 2 H+ <=> 2 Oxidized ferredoxin + Pyruvate + CoA (R01196, EC 1.2.7.1). Catalysed by pyruvate-ferredoxin/flavodoxin oxidoreductase: Abiwalacus_10000.
Oxaloacetate => Phosphoenolpyruvate. GTP + Oxaloacetate <=> GDP + Phosphoenolpyruvate + CO2 (R00431, EC 4.1.1.32). Catalysed by phosphoenolpyruvate carboxykinase (GTP): pckG (Abiwalacus_16230).
Oxaloacetate => Phosphoenolpyruvate. ITP + Oxaloacetate <=> IDP + Phosphoenolpyruvate + CO2 (R00726, EC 4.1.1.32). Catalysed by phosphoenolpyruvate carboxykinase (GTP): pckG.
Pyruvate => Oxaloacetate. ATP + Pyruvate + HCO3- <=> ADP + Orthophosphate + Oxaloacetate (R00344, EC 6.4.1.1). Catalysed by pyruvate carboxylase subunit B: Abiwalacus_19530.

Modules complete in this genome
Citrate cycle, first carbon oxidation, oxaloacetate => 2-oxoglutarate (M00010)
Citrate cycle, second carbon oxidation, 2-oxoglutarate => oxaloacetate (M00011)
Citrate cycle (TCA cycle, Krebs cycle) (M00009)
Pyruvate oxidation, pyruvate => acetyl-CoA (M00307)
